EMBL GEMs Lentzea albida DSM 44437: Amino Acid Metabolism
Organism: Lentzea albida DSM 44437
3 reactions and 5 genes.
The model file names no subsystems; reactions are grouped by the subsystem or pathway that their identifiers have in BiGG, VMH, KEGG or MetaCyc, so a group may be only a fragment of its pathway.

reaction | equation | compartment | EC | gene rule | PMID
ALAD_L: L-alanine dehydrogenase | L-Alanine + H2O + NAD+ → H+ + NADH + Ammonium + Pyruvate | cytosol | 1.4.1.1 | WP_089927269.1 | -
PLPS: Pyridoxal-5-phosphate synthase | Glyceraldehyde 3-phosphate + L-Glutamine + Alpha-D-Ribose 5-phosphate → L-Glutamate + H+ + 3 H2O + Phosphate + Pyridoxal 5'-phosphate | cytosol | - | WP_089913044.1 and WP_089913060.1 | -
ORNTAC: Ornithine transacetylase | N2-Acetyl-L-ornithine + L-Glutamate ⇌ N-Acetyl-L-glutamate + Ornithine | cytosol | 2.3.1.35 | WP_089907942.1 or WP_089923816.1 | -

Genes: WP_089927269.1, WP_089907942.1, WP_089923816.1, WP_089913044.1, WP_089913060.1